Streptococcus pneumoniae Taiwan19F-14: transport reactions

Source: SPNE487213Cyc

Reactions:
- ATP [in] + H2O [in] + phosphate [out] => ADP [in] + 2 phosphate [in] + H+ [in] (EC 3.6.3.27; 3.6.3.27-RXN; location: plasma membrane (sensu Gram-positive Bacteria))
   enzyme: phosphate transporter ATP-binding protein, encoded by pstB3 (SPT_2097), pstB2 (SPT_0878), pstB1 (SPT_0877); located in cytoplasm
   enzyme: predicted ABC transporter of phosphate, encoded by pstA1 (SPT_0876) + pstC1 (SPT_0875), pstA2 (SPT_2096) + pstC2 (SPT_2095); evidence: computational
- Ca2+ [out] + ATP [out] + H2O [out] <=> Ca2+ [in] + ADP [out] + phosphate [out] + H+ [out] (EC 3.6.3.8; 3.6.3.8-RXN)
   enzyme: calcium-transporting ATPase 1, encoded by SPT_1493; located in cytoplasm
- Fe3+ [out] + ATP [in] + H2O [in] <=> Fe3+ [in] + ADP [in] + phosphate [in] + H+ [in] (EC 3.6.3.30; 3.6.3.30-RXN)
   enzyme: Fe(3+) ions import ATP-binding protein FbpC, encoded by SPT_0289; located in cytoplasm
- a polyamine [out] + H2O [in] + ATP [in] <=> a polyamine [in] + phosphate [in] + ADP [in] (EC 3.6.3.31; 3.6.3.31-RXN)
   enzyme: spermidine/putrescine import ATP-binding protein PotA, encoded by SPT_1745, SPT_1880, SPT_0886; located in cytoplasm
- a xenobiotic [in] + H2O [in] + ATP [in] <=> a xenobiotic [out] + phosphate [in] + ADP [in] (EC 3.6.3.44; 3.6.3.44-RXN)
   enzyme: multidrug resistance protein MdtG, encoded by SPT_1231; located in cytoplasm
   enzyme: multidrug resistance protein 3, encoded by SPT_1868; located in cytoplasm
- a monosaccharide [out] + H2O [in] + ATP [in] <=> a monosaccharide [in] + phosphate [in] + ADP [in] (EC 3.6.3.17; 3.6.3.17-RXN)
   enzyme: ribose import ATP-binding protein RbsA, encoded by SPT_1357; located in cytoplasm
- phosphoenolpyruvate [in] + a sugar [out] => pyruvate [in] + a sugar [in] (RXNI07-12; location: plasma membrane (sensu Gram-positive Bacteria))
   enzyme: phosphotransferase system sugar-specific EII component, encoded by SPT_1028; located in cytoplasm; evidence: computational
- phosphoenolpyruvate [in] + a sugar [out] => pyruvate [in] + a sugar [in] (RXNI07-19; location: plasma membrane (sensu Gram-positive Bacteria))
   enzyme: phosphotransferase system sugar-specific EII component, encoded by SPT_0669; located in cytoplasm; evidence: computational
- phosphoenolpyruvate [in] + a sugar [out] => pyruvate [in] + a sugar [in] (RXNI07-22; location: plasma membrane (sensu Gram-positive Bacteria))
   enzyme: phosphotransferase system sugar-specific EII component, encoded by SPT_0667; located in cytoplasm; evidence: computational
- phosphoenolpyruvate [in] + lactose [out] <=> pyruvate [in] + lactose 6-phosphate [in] (RXNI07-23; location: plasma membrane (sensu Gram-positive Bacteria))
   enzyme: lactose-specific phosphotransferase enzyme iia component, encoded by SPT_0517; located in cytoplasm; evidence: computational
- phosphoenolpyruvate [in] + cellobiose [out] <=> pyruvate [in] + 6-phospho-β-D-glucosyl-(1,4)-D-glucose [in] (RXNI07-24; location: plasma membrane (sensu Gram-positive Bacteria))
   enzyme: cellobiose phosphotransferase system IIC component, encoded by celD (SPT_0360); located in cytoplasm; evidence: computational
- phosphoenolpyruvate [in] + cellobiose [out] <=> pyruvate [in] + 6-phospho-β-D-glucosyl-(1,4)-D-glucose [in] (RXNI07-25; location: plasma membrane (sensu Gram-positive Bacteria))
   enzyme: cellobiose phosphotransferase system IIA component, encoded by celC (SPT_0358); located in cytoplasm; evidence: computational
- phosphoenolpyruvate [in] + cellobiose [out] <=> pyruvate [in] + 6-phospho-β-D-glucosyl-(1,4)-D-glucose [in] (RXNI07-26; location: plasma membrane (sensu Gram-positive Bacteria))
   enzyme: cellobiose phosphotransferase system IIB component, encoded by celB (SPT_0356); located in cytoplasm; evidence: computational
- phosphoenolpyruvate [in] + D-mannose [out] => pyruvate [in] + D-mannose [in] (RXNI07-27; location: plasma membrane (sensu Gram-positive Bacteria))
   enzyme: mannose-specific phosphotransferase system component iiab, encoded by SPT_0329; located in cytoplasm; evidence: computational
- phosphoenolpyruvate [in] + sorbose [out] => pyruvate [in] + sorbose [in] (RXNI07-28; location: plasma membrane (sensu Gram-positive Bacteria))
   enzyme: PTS system sorbose-specific IIc component, encoded by SPT_0328; located in cytoplasm; evidence: computational
- phosphoenolpyruvate [in] + sorbose [out] => pyruvate [in] + sorbose [in] (RXNI07-29; location: plasma membrane (sensu Gram-positive Bacteria))
   enzyme: PTS system, mannose/fructose/sorbose family, IID component, encoded by SPT_0327; located in cytoplasm; evidence: computational
- phosphoenolpyruvate [in] + fructose [out] => pyruvate [in] + fructose [in] (RXNI07-30; location: plasma membrane (sensu Gram-positive Bacteria))
   enzyme: PTS system, mannose/fructose/sorbose family, IID component, encoded by SPT_0327; located in cytoplasm; evidence: computational
- phosphoenolpyruvate [in] + D-mannose [out] => pyruvate [in] + D-mannose [in] (RXNI07-31; location: plasma membrane (sensu Gram-positive Bacteria))
   enzyme: PTS system, mannose/fructose/sorbose family, IID component, encoded by SPT_0327; located in cytoplasm; evidence: computational
- phosphoenolpyruvate [in] + a sugar [out] => pyruvate [in] + a sugar [in] (RXNI07-32; location: plasma membrane (sensu Gram-positive Bacteria))
   enzyme: phosphotransferase system sugar-specific eiia component, encoded by SPT_0296; located in cytoplasm; evidence: computational
- phosphoenolpyruvate [in] + a sugar [out] => pyruvate [in] + a sugar [in] (RXNI07-35; location: plasma membrane (sensu Gram-positive Bacteria))
   enzyme: phosphotransferase system sugar-specific EII component, encoded by SPT_0101; located in cytoplasm; evidence: computational
- phosphoenolpyruvate [in] + a sugar [out] => pyruvate [in] + a sugar [in] (RXNI07-36; location: plasma membrane (sensu Gram-positive Bacteria))
   enzyme: phosphotransferase system sugar-specific eiib component, encoded by SPT_0098; located in cytoplasm; evidence: computational
- phosphoenolpyruvate [in] + a sugar [out] => pyruvate [in] + a sugar [in] (RXNI07-39; location: plasma membrane (sensu Gram-positive Bacteria))
   enzyme: phosphotransferase system sugar-specific EII component, encoded by SPT_2175; located in cytoplasm; evidence: computational
- phosphoenolpyruvate [in] + L-ascorbate [out] <=> pyruvate [in] + L-ascorbate-6-phosphate [in] (RXNI07-41; location: plasma membrane (sensu Gram-positive Bacteria))
   enzyme: PTS system ascorbate-specific transporter subunit IIC, encoded by ulaA (SPT_2141); located in cytoplasm; evidence: computational
- phosphoenolpyruvate [in] + L-ascorbate [out] <=> pyruvate [in] + L-ascorbate-6-phosphate [in] (RXNI07-44; location: plasma membrane (sensu Gram-positive Bacteria))
   enzyme: PTS system ascorbate-specific transporter subunit IIC, encoded by SPT_2033; located in cytoplasm; evidence: computational
- phosphoenolpyruvate [in] + L-ascorbate [out] <=> pyruvate [in] + L-ascorbate-6-phosphate [in] (RXNI07-45; location: plasma membrane (sensu Gram-positive Bacteria))
   enzyme: ascorbate-specific phosphotransferase enzyme iia component, encoded by SPT_2031; located in cytoplasm; evidence: computational
- phosphoenolpyruvate [in] + lichenan [out] => pyruvate [in] + lichenan [in] (RXNI07-46; location: plasma membrane (sensu Gram-positive Bacteria))
   enzyme: lichenan-specific phosphotransferase enzyme iia component, encoded by SPT_2020; located in cytoplasm; evidence: computational
- phosphoenolpyruvate [in] + cellobiose [out] <=> pyruvate [in] + 6-phospho-β-D-glucosyl-(1,4)-D-glucose [in] (RXNI07-47; location: plasma membrane (sensu Gram-positive Bacteria))
   enzyme: phosphotransferase system system, cellobiose-specific IIC component, encoded by SPT_2018; located in cytoplasm; evidence: computational
- phosphoenolpyruvate [in] + a sugar [out] => pyruvate [in] + a sugar [in] (RXNI07-54; location: plasma membrane (sensu Gram-positive Bacteria))
   enzyme: predicted transporter of a sugar/CPD0-2342, encoded by SPT_0373 + SPT_0370; evidence: computational
- phosphoenolpyruvate [in] + lactose [out] <=> pyruvate [in] + lactose 6-phosphate [in] (RXNI07-9; location: plasma membrane (sensu Gram-positive Bacteria))
   enzyme: lactose-specific phosphotransferase enzyme iia component, encoded by SPT_1038; located in cytoplasm; evidence: computational
- H2O [in] + ATP [in] + Co2+ [out] => phosphate [in] + ADP [in] + Co2+ [in] (RXNI07-13; location: plasma membrane (sensu Gram-positive Bacteria))
   enzyme: cobalt ABC transporter, ATPase component, CbiO, encoded by SPT_0839; located in cytoplasm; evidence: computational
   enzyme: predicted ABC transporter of CO+2, encoded by SPT_0736 + SPT_0735; evidence: computational
   enzyme: predicted ATP-driven transporter of CO+2, encoded by cbiO (SPT_2239) + cbiO (SPT_2238); evidence: computational
- H2O [in] + ATP [in] + L-cystine [out] => phosphate [in] + ADP [in] + L-cystine [in] (RXNI07-14; location: plasma membrane (sensu Gram-positive Bacteria))
   enzyme: L-cystine import ATP-binding protein TcyN, encoded by SPT_0815; located in cytoplasm; evidence: computational
- H2O [in] + ATP [in] + ferrichrome [out] => phosphate [in] + ADP [in] + ferrichrome [in] (RXNI07-1; location: plasma membrane (sensu Gram-positive Bacteria))
   enzyme: ferrichrome transport ATP-binding protein FhuC, encoded by SPT_1788; located in cytoplasm; evidence: computational
- H2O [in] + ATP [in] + L-glutamate [out] => phosphate [in] + ADP [in] + L-glutamate [in] (RXNI07-15; location: plasma membrane (sensu Gram-positive Bacteria))
   enzyme: aspartate/glutamate ABC transporter permease, encoded by SPT_0814; located in cytoplasm; evidence: computational
   enzyme: glutamate/aspartate ABC transporter, ATP-binding protein, encoded by gltL (SPT_0489); located in cytoplasm; evidence: computational
- H2O [in] + ATP [in] + Fe3+ [out] => phosphate [in] + ADP [in] + Fe3+ [in] (RXNI07-2; location: plasma membrane (sensu Gram-positive Bacteria))
   enzyme: Fe3+ ABC transporter permease, encoded by SPT_1786, SPT_1084; located in cytoplasm; evidence: computational
- H2O [in] + ATP [in] + L-aspartate [out] => phosphate [in] + ADP [in] + L-aspartate [in] (RXNI07-16; location: plasma membrane (sensu Gram-positive Bacteria))
   enzyme: aspartate/glutamate ABC transporter permease, encoded by SPT_0814; located in cytoplasm; evidence: computational
   enzyme: glutamate/aspartate ABC transporter, ATP-binding protein, encoded by gltL (SPT_0489); located in cytoplasm; evidence: computational
- H2O [in] + ATP [in] + a sugar [out] => phosphate [in] + ADP [in] + a sugar [in] (RXNI07-3; location: plasma membrane (sensu Gram-positive Bacteria))
   enzyme: sugar ABC transporter substrate-binding protein, encoded by SPT_1628, SPT_1621; located in unknown space; evidence: computational
   enzyme: sugar ABC transporter permease, encoded by SPT_0122; located in cytoplasm; evidence: computational
   enzyme: predicted ABC transporter of a sugar, encoded by SPT_1819 + SPT_1818 + SPT_1817, SPT_1620 + SPT_1619; evidence: computational
- H2O [in] + ATP [in] + Na+ [out] => phosphate [in] + ADP [in] + Na+ [in] (RXNI07-17; location: plasma membrane (sensu Gram-positive Bacteria))
   enzyme: Na+ ABC transporter ATP-binding protein, encoded by SPT_0709; located in cytoplasm; evidence: computational
   enzyme: predicted ABC transporter of NA+, encoded by SPT_1656 + SPT_1655; evidence: computational
- H2O [in] + ATP [in] + a cation [out] => phosphate [in] + ADP [in] + a cation [in] (RXNI07-4; location: plasma membrane (sensu Gram-positive Bacteria))
   enzyme: cation-transporting ATPase PacS, encoded by SPT_0745; located in cytoplasm; evidence: computational
   enzyme: cation-transporting ATPase, E1-E2 family, encoded by SPT_1562; located in cytoplasm; evidence: computational
   enzyme: P-type ATPase-metal/cation transport, encoded by SPT_2110; located in cytoplasm; evidence: computational
- H2O [in] + ATP [in] + L-methionine [out] => phosphate [in] + ADP [in] + L-methionine [in] (RXNI07-33; location: plasma membrane (sensu Gram-positive Bacteria))
   enzyme: methionine import ATP-binding protein MetN, encoded by SPT_0198; located in cytoplasm; evidence: computational
- H2O [in] + ATP [in] + an anion [out] => phosphate [in] + ADP [in] + an anion [in] (RXNI07-37; location: plasma membrane (sensu Gram-positive Bacteria))
   enzyme: anion ABC transporter ATP-binding protein, encoded by SPT_2215; located in cytoplasm; evidence: computational
- H2O [in] + ATP [in] + a maltodextrin [out] => phosphate [in] + ADP [in] + a maltodextrin [in] (RXNI07-42; location: plasma membrane (sensu Gram-positive Bacteria))
   enzyme: maltose/maltodextrin ABC transporter permease, encoded by SPT_2118; located in cytoplasm; evidence: computational
- H2O [in] + ATP [in] + β-maltose [out] => phosphate [in] + ADP [in] + β-maltose [in] (RXNI07-43; location: plasma membrane (sensu Gram-positive Bacteria))
   enzyme: maltose/maltodextrin ABC transporter permease, encoded by SPT_2118; located in cytoplasm; evidence: computational
- H2O [in] + ATP [in] + an oligopeptide [out] => phosphate [in] + ADP [in] + an oligopeptide [in] (RXNI07-48; location: plasma membrane (sensu Gram-positive Bacteria))
   enzyme: predicted ATP-driven transporter of an oligopeptide, encoded by SPT_1810 + SPT_1809; evidence: computational
- H2O [in] + ATP [in] + choline [out] => phosphate [in] + ADP [in] + choline [in] (RXNI07-49; location: plasma membrane (sensu Gram-positive Bacteria))
   enzyme: predicted ABC transporter of choline, encoded by SPT_1779 + SPT_1778; evidence: computational
- H2O [in] + ATP [in] + Mn2+ [out] => phosphate [in] + ADP [in] + Mn2+ [in] (RXNI07-50; location: plasma membrane (sensu Gram-positive Bacteria))
   enzyme: predicted ATP-driven transporter of MN+2, encoded by SPT_1590 + SPT_1588; evidence: computational
- H2O [in] + ATP [in] + β-D-galactose [out] => phosphate [in] + ADP [in] + β-D-galactose [in] (RXNI07-51; location: plasma membrane (sensu Gram-positive Bacteria))
   enzyme: predicted ABC transporter of D-ribose/beta-D-galactose, encoded by SPT_1356 + SPT_1355; evidence: computational
- H2O [in] + ATP [in] + D-ribose [out] => phosphate [in] + ADP [in] + D-ribose [in] (RXNI07-52; location: plasma membrane (sensu Gram-positive Bacteria))
   enzyme: predicted ABC transporter of D-ribose/beta-D-galactose, encoded by SPT_1356 + SPT_1355; evidence: computational
- H2O [in] + ATP [in] + putrescine [out] => phosphate [in] + ADP [in] + putrescine [in] (RXNI07-55; location: plasma membrane (sensu Gram-positive Bacteria))
   enzyme: predicted ABC transporter of spermidine/putrescine, encoded by SPT_0888 + SPT_0887; evidence: computational
- H2O [in] + ATP [in] + spermidine [out] => phosphate [in] + ADP [in] + spermidine [in] (RXNI07-56; location: plasma membrane (sensu Gram-positive Bacteria))
   enzyme: predicted ABC transporter of spermidine/putrescine, encoded by SPT_0888 + SPT_0887; evidence: computational
- H2O [in] + ATP [in] + Zn2+ [out] => phosphate [in] + ADP [in] + Zn2+ [in] (RXNI07-57; location: plasma membrane (sensu Gram-positive Bacteria))
   enzyme: predicted ABC transporter of ZN+2, encoded by SPT_2184 + SPT_2183; evidence: computational
- H2O [in] + ATP [in] + a standard α amino acid [out] => phosphate [in] + ADP [in] + a standard α amino acid [in] (RXNI07-5; location: plasma membrane (sensu Gram-positive Bacteria))
   enzyme: amino acid ABC transporter permease/substrate-binding protein, encoded by SPT_0988, SPT_0490; located in cytoplasm; evidence: computational
   enzyme: branched-chain amino acid ABC transporter permease, encoded by SPT_0765; located in cytoplasm; evidence: computational
   enzyme: amino acid ABC transporter substrate-binding protein, encoded by SPT_0195, SPT_0146; located in unknown space; evidence: computational
   enzyme: amino acid ABC transporter permease, encoded by SPT_0144, SPT_1439, SPT_1378; located in cytoplasm; evidence: computational
- H2O [in] + ATP [in] + L-glutamine [out] => phosphate [in] + ADP [in] + L-glutamine [in] (RXNI07-6; location: plasma membrane (sensu Gram-positive Bacteria))
   enzyme: glutamine transport ATP-binding protein GlnQ, encoded by SPT_0987, SPT_1438, SPT_1377; located in cytoplasm; evidence: computational
   enzyme: glutamine ABC transporter permease, encoded by SPT_0723; located in unknown space; evidence: computational
   enzyme: predicted ABC transporter of L-glutamine, encoded by SPT_0727 + SPT_0726, SPT_0634 + SPT_0633; evidence: computational
- H2O [in] + ATP [in] + a macrolide [out] => phosphate [in] + ADP [in] + a macrolide [in] (RXNI07-7; location: plasma membrane (sensu Gram-positive Bacteria))
   enzyme: macrolide ABC transporter permease, encoded by SPT_1162; located in cytoplasm; evidence: computational
- H2O [in] + ATP [in] + ferric enterobactin [out] => phosphate [in] + ADP [in] + ferric enterobactin [in] (RXNI07-8; location: plasma membrane (sensu Gram-positive Bacteria))
   enzyme: ferric enterobactin transport ATP-binding protein FepC, encoded by SPT_1085; located in cytoplasm; evidence: computational
- a protein-Nπ-phospho-L-histidine [in] + sucrose [out] <=> a [protein]-L-histidine [in] + sucrose-6-phosphate [in] (EC 2.7.1.69; SUCROSEPHOSPHO-RXN)
   enzyme: pts system, sucrose-specific iibc component, encoded by SPT_1660; located in cytoplasm
   enzyme: ascorbate-specific phosphotransferase enzyme iib component, encoded by SPT_2032; located in cytoplasm
   enzyme: pts system, iibc component, encoded by SPT_0772; located in cytoplasm
   enzyme: pts system maltose- and glucose-specific eiicb component, encoded by SPT_1622; located in cytoplasm
   enzyme: N-acetylgalactosamine-specific phosphotransferase enzyme iib component2, encoded by SPT_0372; located in cytoplasm
   enzyme: pts system beta-glucoside-specific eiibca component, encoded by SPT_0607; located in cytoplasm
   enzyme: lichenan-specific phosphotransferase enzyme iib component, encoded by SPT_2019; located in cytoplasm
   enzyme: pts system lactose-specific eiicb component, encoded by SPT_1039, SPT_0519; located in cytoplasm
   enzyme: pts system, trehalose-specific iibc component, encoded by treP (SPT_1802); located in cytoplasm
   enzyme: PTS system, fructose subfamily, IIABC component, encoded by fruA (SPT_1324); located in cytoplasm
- formate [in] <=> formate [out] (TRANS-RXN-1; location: plasma membrane (sensu Gram-positive Bacteria))
   enzyme: formate-nitrate transporter, encoded by SPT_1012; located in cytoplasm; evidence: computational
- K+ [out] => K+ [in] (TRANS-RXN-143; location: plasma membrane (sensu Gram-positive Bacteria))
   enzyme: potassium/ion channel protein, encoded by SPT_1006; located in cytoplasm; evidence: computational
   enzyme: potassium transporter peripheral membrane component, encoded by trkA (SPT_0521); located in cytoplasm; evidence: computational
   enzyme: potassium uptake protein, Trk family, encoded by SPT_0520, SPT_0112; located in cytoplasm; evidence: computational
- Mg2+ [out] => Mg2+ [in] (TRANS-RXN-141; location: plasma membrane (sensu Gram-positive Bacteria))
   enzyme: putative Mg2+ transporter-C (MgtC) family protein, encoded by SPT_1743; located in cytoplasm; evidence: computational
   enzyme: magnesium and cobalt transporter, encoded by SPT_0221; located in cytoplasm; evidence: computational
- chloride [out] => chloride [in] (TRANS-RXN-139; location: plasma membrane (sensu Gram-positive Bacteria))
   enzyme: voltage-gated chloride channel family protein, encoded by SPT_1184; located in cytoplasm; evidence: computational
- H+ [out] + an oligopeptide [out] => H+ [in] + an oligopeptide [in] (TRANS-RXNI07-1; location: plasma membrane (sensu Gram-positive Bacteria))
   enzyme: oligopeptide transport system permease protein AmiC, encoded by SPT_1812; located in cytoplasm; evidence: computational
   enzyme: oligopeptide transport system permease protein AmiD, encoded by SPT_1811; located in cytoplasm; evidence: computational
- H+ [out] + uracil [out] => H+ [in] + uracil [in] (TRANS-RXN-132; location: plasma membrane (sensu Gram-positive Bacteria))
   enzyme: uracil permease, encoded by SPT_0941; located in cytoplasm; evidence: computational
- Pb2+ [out] + Fe2+ [out] => Pb2+ [in] + Fe2+ [in] (TRANS-RXNI07-10; location: plasma membrane (sensu Gram-positive Bacteria))
   enzyme: high-affinity Fe2+/Pb2+ permease, encoded by SPT_0926; located in unknown space; evidence: computational
- H+ [out] + a cation [out] => H+ [in] + a cation [in] (TRANS-RXNI07-3; location: plasma membrane (sensu Gram-positive Bacteria))
   enzyme: cation diffusion facilitator transporter -, encoded by SPT_1774; located in cytoplasm; evidence: computational
- xanthine [out] + H+ [out] => xanthine [in] + H+ [in] (RXN-5076; location: plasma membrane (sensu Gram-positive Bacteria))
   enzyme: xanthine permease, encoded by SPT_1765; located in cytoplasm; evidence: computational
- H+ [out] + Na+ [out] => H+ [in] + Na+ [in] (TRANS-RXNI07-12; location: plasma membrane (sensu Gram-positive Bacteria))
   enzyme: sodium-dependent transporter, encoded by SPT_0753; located in cytoplasm; evidence: computational
- formate [in] + oxalate [out] => formate [out] + oxalate [in] (TRANS-RXNI07-5; location: plasma membrane (sensu Gram-positive Bacteria))
   enzyme: major facilitator:Oxalate:Formate Antiporter, encoded by SPT_1525; located in cytoplasm; evidence: computational
- Na+ [out] + phosphate [out] => Na+ [in] + phosphate [in] (TRANS-RXNI07-13; location: plasma membrane (sensu Gram-positive Bacteria))
   enzyme: sodium-dependent phosphate transporter, encoded by SPT_0534; located in cytoplasm; evidence: computational
- H+ [out] + lichenan [out] => H+ [in] + lichenan [in] (TRANS-RXNI07-14; location: plasma membrane (sensu Gram-positive Bacteria))
   enzyme: lichenan permease iic component, encoded by SPT_0515, SPT_0298; located in cytoplasm; evidence: computational
- Na+ [out] + L-alanine [out] => Na+ [in] + L-alanine [in] (TRANS-RXN-125; location: plasma membrane (sensu Gram-positive Bacteria))
   enzyme: sodium:alanine symporter family protein, encoded by SPT_0445; located in cytoplasm; evidence: computational
- H+ [out] + cyanate [out] => H+ [in] + cyanate [in] (TRANS-RXNI07-15; location: plasma membrane (sensu Gram-positive Bacteria))
   enzyme: cyanate permease, encoded by SPT_0135; located in cytoplasm; evidence: computational
- H+ [out] + glycerol [out] => H+ [in] + glycerol [in] (TRANS-RXNI07-16; location: plasma membrane (sensu Gram-positive Bacteria))
   enzyme: glycerol uptake facilitator protein, encoded by SPT_2199; located in cytoplasm; evidence: computational
- H+ [out] + D-mannose [out] => H+ [in] + D-mannose [in] (TRANS-RXNI07-17; location: plasma membrane (sensu Gram-positive Bacteria))
   enzyme: mannose permease iid component, encoded by SPT_2174; located in cytoplasm; evidence: computational
- L-ornithine [in] + L-arginine [out] => L-ornithine [out] + L-arginine [in] (TRANS-RXNI07-18; location: plasma membrane (sensu Gram-positive Bacteria))
   enzyme: arginine-ornithine antiporter, encoded by SPT_2163; located in cytoplasm; evidence: computational
- H+ [out] + a maltodextrin [out] => H+ [in] + a maltodextrin [in] (TRANS-RXNI07-19; location: plasma membrane (sensu Gram-positive Bacteria))
   enzyme: maltodextrin transport system permease protein MalC, encoded by SPT_2117; located in cytoplasm; evidence: computational
- H+ [out] + a standard α amino acid [out] => H+ [in] + a standard α amino acid [in] (TRANS-RXNI07-8; location: plasma membrane (sensu Gram-positive Bacteria))
   enzyme: branched-chain amino acid transport system II carrier protein, encoded by SPT_0651; located in cytoplasm; evidence: computational
   enzyme: branched-chain amino acid permease, encoded by SPT_0193; located in cytoplasm; evidence: computational
   enzyme: amino acid permease family protein, encoded by SPT_1200; located in cytoplasm; evidence: computational
- nitrate [out] => nitrate [in] (TRANS-RXNI07-9; location: plasma membrane (sensu Gram-positive Bacteria))
   enzyme: formate-nitrate transporter, encoded by SPT_1012; located in cytoplasm; evidence: computational
- a nicotinamide mononucleotide [out] => a nicotinamide mononucleotide [in] (TRANS-RXNI07-2; location: plasma membrane (sensu Gram-positive Bacteria))
   enzyme: nicotinamide mononucleotide transporter, encoded by SPT_1776; located in cytoplasm; evidence: computational
- a standard α amino acid [out] => a standard α amino acid [in] (TRANS-RXNI07-11; location: plasma membrane (sensu Gram-positive Bacteria))
   enzyme: high-affinity branched-chain amino acid transport system permeaseprotein LivH, encoded by SPT_0764; located in cytoplasm; evidence: computational
   enzyme: branched-chain amino acid transport protein AzlD, encoded by SPT_0194; located in cytoplasm; evidence: computational
- ATP [in] => ATP [out] (TRANS-RXNI07-4; location: plasma membrane (sensu Gram-positive Bacteria))
   enzyme: macrolide export ATP-binding/permease protein MacB, encoded by SPT_1593, SPT_0145, SPT_1414; located in cytoplasm; evidence: computational
   enzyme: macrolide export ATP-binding/permease protein MacB, encoded by SPT_0130; located in unknown space; evidence: computational
- a cation [in] => a cation [out] (TRANS-RXNI07-6; location: plasma membrane (sensu Gram-positive Bacteria))
   enzyme: cation efflux family protein, encoded by SPT_1494; located in cytoplasm; evidence: computational
- a polysaccharide [out] => a polysaccharide [in] (TRANS-RXNI07-7; location: plasma membrane (sensu Gram-positive Bacteria))
   enzyme: polysaccharide transporter, encoded by SPT_1467; located in cytoplasm; evidence: computational
- Co2+ [out] => Co2+ [in] (TRANS-RXN-141A; location: plasma membrane (sensu Gram-positive Bacteria))
   enzyme: cobalt transport family protein, encoded by SPT_0526; located in cytoplasm; evidence: computational
   enzyme: magnesium and cobalt transporter, encoded by SPT_0221; located in cytoplasm; evidence: computational
- Fe2+ [out] => Fe2+ [in] (TRANS-RXN-8; location: plasma membrane (sensu Gram-positive Bacteria))
   enzyme: mn2+ and fe2+ transporter of the nramp family, encoded by SPT_0207; located in cytoplasm; evidence: computational
- a macrolide [in] => a macrolide [out] (TRANS-RXNI07-20; location: plasma membrane (sensu Gram-positive Bacteria))
   enzyme: macrolide-efflux protein, encoded by SPT_1926; located in cytoplasm; evidence: computational
